Organism: Homo sapiens

Components:
MAVS (Mitochondrial antiviral-signaling protein, UniProt Q7Z434)
BZW2 (eIF5-mimic protein 1, UniProt Q9Y6E2)

hu.MAP: huMAP3_02736.1
Evidence: machine learning method evidence used in automatic assertion (ECO:0008004)

Complex: Predicted complex BZW2-MAVS
Complex Portal accession: CPX-17942